MapMan bin: Protein biosynthesis > ribosome biogenesis > large ribosomal subunit (LSU) > LSU processome > pre-60S ribosomal subunit nuclear assembly > assembly factor (EBP2)
Species: Solanum tuberosum
Database: MapMan bin assignment (PLAZA 5.0)
Identifier: 17.1.2.2.1.5
Parent bin: Protein biosynthesis > ribosome biogenesis > large ribosomal subunit (LSU) > LSU processome > pre-60S ribosomal subunit nuclear assembly

Genes assigned to this bin (2):
- PGSC0003DMG400032192
- LOC102580308 (probable rRNA-processing protein EBP2 homolog)
